Organism: Chromohalobacter marismortui. Proteins placed by automatic annotation (unreviewed entries).

Member: enoyl-[acyl-carrier-protein] reductase (NADH) (EC 1.3.1.9); trans-2-enoyl-CoA reductase (NAD(+)) (EC 1.3.1.44). Genes: fabV (C8E00_10880, A0A4R7NGH1)
  a 2,3-saturated acyl-[ACP] + NAD(+) = a (2E)-enoyl-[ACP] + NADH + H(+) [RHEA:10240]
  a 2,3-saturated acyl-CoA + NAD(+) = a (2E)-enoyl-CoA + NADH + H(+) [RHEA:18177]
Member: 3-hydroxyacyl-[acyl-carrier-protein] dehydratase (EC 4.2.1.59); trans-2-decenoyl-[acyl-carrier-protein] isomerase (EC 5.3.3.14). Genes: fabA (C8E00_10961, A0A4R7NFH4)
  a (3R)-hydroxyacyl-[ACP] = a (2E)-enoyl-[ACP] + H2O [RHEA:13097]
  (3R)-hydroxydecanoyl-[ACP] = (2E)-decenoyl-[ACP] + H2O [RHEA:41860]
  (2E)-decenoyl-[ACP] = (3Z)-decenoyl-[ACP] [RHEA:23568]
Member: 3-oxoacyl-[acyl-carrier-protein] reductase (EC 1.1.1.100). Genes: C8E00_101443 (A0A4R7NWJ7)
  a (3R)-hydroxyacyl-[ACP] + NADP(+) = a 3-oxoacyl-[ACP] + NADPH + H(+) [RHEA:17397]
Member: beta-ketoacyl-[acyl-carrier-protein] synthase I (EC 2.3.1.41). Genes: C8E00_10960 (A0A4R7NG19)
  a fatty acyl-[ACP] + malonyl-[ACP] + H(+) = a 3-oxoacyl-[ACP] + holo-[ACP] + CO2 [RHEA:22836]
  (3Z)-decenoyl-[ACP] + malonyl-[ACP] + H(+) = 3-oxo-(5Z)-dodecenoyl-[ACP] + holo-[ACP] + CO2 [RHEA:54940]
Member: beta-ketoacyl-[acyl-carrier-protein] synthase I (EC 2.3.1.41); beta-ketoacyl-[acyl-carrier-protein] synthase II (EC 2.3.1.179). Genes: C8E00_101445 (A0A4R7NV67)
  a fatty acyl-[ACP] + malonyl-[ACP] + H(+) = a 3-oxoacyl-[ACP] + holo-[ACP] + CO2 [RHEA:22836]
  (9Z)-hexadecenoyl-[ACP] + malonyl-[ACP] + H(+) = 3-oxo-(11Z)-octadecenoyl-[ACP] + holo-[ACP] + CO2 [RHEA:55040]
Other members. Genes: C8E00_105142 (A0A4R7NM26), C8E00_103435 (A0A4R7NQX5), acpP (C8E00_101444, A0A4R7NW62), C8E00_10715 (A0A4V3F361)

Pathway: fatty acid biosynthesis (lipid metabolism) in Chromohalobacter marismortui.
